L-proline biosynthesis in Sedimentibacter saalensis

Class: Amino-acid biosynthesis. Proteins placed by automatic annotation (unreviewed entries).

Sub-pathway: L-glutamate 5-semialdehyde from L-glutamate
Step 1 of 2: glutamate 5-kinase (EC 2.7.2.11). Genes: proB (LY60_00200, A0A562JK87)
  L-glutamate + ATP = L-glutamyl 5-phosphate + ADP [RHEA:14877]
Step 2 of 2: glutamate-5-semialdehyde dehydrogenase (EC 1.2.1.41). Genes: proA (LY60_00199, A0A562JKE1)
  L-glutamate 5-semialdehyde + phosphate + NADP(+) = L-glutamyl 5-phosphate + NADPH + H(+) [RHEA:19541]

Not placed at a step:
Other members. Genes: LY60_01579 (A0A562JF13)
